Ubiquinone biosynthesis in Luteimonas viscosa

Class: Cofactor biosynthesis. Proteins placed by automatic annotation (unreviewed entries).

Member: 4-hydroxybenzoate polyprenyltransferase (EC 2.5.1.39). Genes: ubiA (FZO89_09195, A0A5D4XP13)
  all-trans-octaprenyl diphosphate + 4-hydroxybenzoate = 4-hydroxy-3-(all-trans-octaprenyl)benzoate + diphosphate [RHEA:27782]
Member: 2-methoxy-6-polyprenyl-1,4-benzoquinol methylase (EC 2.1.1.201); demethylmenaquinone methyltransferase (EC 2.1.1.163). Genes: ubiE (FZO89_05965, A0A5D4XPF4)
  a 2-methoxy-6-(all-trans-polyprenyl)benzene-1,4-diol + S-adenosyl-L-methionine = a 5-methoxy-2-methyl-3-(all-trans-polyprenyl)benzene-1,4-diol + S-adenosyl-L-homocysteine + H(+) [RHEA:28286]
  a 2-demethylmenaquinol + S-adenosyl-L-methionine = a menaquinol + S-adenosyl-L-homocysteine + H(+) [RHEA:42640]
Member: 3-demethylubiquinol 3-O-methyltransferase (EC 2.1.1.64); 2-polyprenyl-6-hydroxyphenol methylase (EC 2.1.1.222). Genes: ubiG (FZO89_01370, A0A5D4XM55)
  a 3-demethylubiquinol + S-adenosyl-L-methionine = a ubiquinol + S-adenosyl-L-homocysteine + H(+) [RHEA:44380]
  a 3-(all-trans-polyprenyl)benzene-1,2-diol + S-adenosyl-L-methionine = a 2-methoxy-6-(all-trans-polyprenyl)phenol + S-adenosyl-L-homocysteine + H(+) [RHEA:31411]
Member: 3-demethoxyubiquinol 3-hydroxylase (EC 1.14.99.60). Genes: coq7 (FZO89_13035, A0A5D4XQZ3)
  a 5-methoxy-2-methyl-3-(all-trans-polyprenyl)benzene-1,4-diol + AH2 + O2 = a 3-demethylubiquinol + A + H2O [RHEA:50908]
Other members. Genes: ubiH (FZO89_17945, A0A5D4XGV0), FZO89_17950 (A0A5D4XJK9), ubiB (FZO89_08210, A0A5D4XQ43), ubiJ (FZO89_08215, A0A5D4XQL0), ubiM (FZO89_03020, A0A5D4XQU6), ubiK (FZO89_10500, A0A5D4XRG3)
